Autophagy - animal - Cygnus atratus (black swan)
KEGG pathway cata04140
Organism: Cygnus atratus (black swan) (Eukaryotes > Animals > Birds > Anseriformes)
Genes are placed on KEGG's reference pathway by orthology. The organism may not use every step.
Class: Cellular Processes > Transport and catabolism

Interactions and regulation (reference wiring, genes placed by orthology)
  The complex of IGF1R + INS activates IRS1/IRS4/IRS2.
  The complex of IGF1R + INS indirectly activates HRAS group (HRAS, KRAS, NRAS, MRAS, RRAS2).
  IRS1/IRS4/IRS2 activates PIK3CB group (PIK3CB, PIK3CA, PIK3CD, PIK3R3, PIK3R1, PIK3R2).
  PIK3CB group activates Phosphatidylinositol-3,4,5-trisphosphate by phosphorylation.
  Phosphatidylinositol-3,4,5-trisphosphate activates PDPK1.
  PDPK1 activates AKT1/AKT3/AKT2 by phosphorylation.
  AKT1/AKT3/AKT2 inhibits the complex of TSC2 + TSC1 by phosphorylation.
  The complex of TSC2 + TSC1 inhibits RHEB.
  RHEB activates the complex of RPTOR + DEPTOR/118248987 [DEPTOR] + MTOR + MLST8.
  The complex of RPTOR + DEPTOR/118248987 [DEPTOR] + MTOR + MLST8 activates IGBP1 and RPS6KB2/RPS6KB1.
  The complex of RPTOR + DEPTOR/118248987 [DEPTOR] + MTOR + MLST8 inhibits ULK1/ULK2 and ATG13 by phosphorylation.
  RPS6KB2/RPS6KB1 indirectly inhibits IRS1/IRS4/IRS2.
  IGBP1 activates PPP2CA/PPP2CB.
  PPP2CA/PPP2CB inhibits ULK1/ULK2 by dephosphorylation.
  ULK1/ULK2 activates ATG2B, RB1CC1, ATG13, BECN1, AMBRA1 and SMCR8 by phosphorylation.
  ULK1/ULK2 activates ATG14.
  ULK1/ULK2 binds ATG101.
  ATG13 activates ATG9B/ATG9A, ATG14 and VMP1.
  ATG13 binds RB1CC1 and ATG101.
  RB1CC1 activates ATG16L1.
  VMP1 activates BECN1.
  BECN1 activates NRBF2 and PIK3C3.
  NRBF2 activates PIK3C3.
  PIK3C3 activates 1-Phosphatidyl-D-myo-inositol by phosphorylation.
  ATG14 activates NRBF2.
  ATG14 binds BECN1.
  ATG2B binds WIPI2/WIPI1/WDR45B.
  WIPI2/WIPI1/WDR45B activates ATG16L1.
  AMBRA1 activates BECN1 by phosphorylation.
  AMBRA1 activates TRAF6.
  TRAF6 activates ULK1/ULK2 by ubiquitination.
  HRAS group indirectly activates PDPK1.
  HRAS group activates RAF1.
  RAF1 activates MAP2K1/MAP2K2 by phosphorylation.
  MAP2K1/MAP2K2 activates MAPK1 by phosphorylation.
  MAPK1 activates the complex of TSC2 + TSC1 by phosphorylation.
  PTEN inhibits Phosphatidylinositol-3,4,5-trisphosphate by dephosphorylation.
  DEPTOR/118248987 [DEPTOR] inhibits MTOR.
  The complex of TBK1 + TANK activates SMCR8 by phosphorylation.
  The complex of C9orf72 + WDR41 + SMCR8 activates RAB8A/RAB39B.
  RAB8A/RAB39B binds GDP.
  RAB8A/RAB39B binds GTP.
  RAB8A/RAB39B activates SQSTM1.
  RAB1A activates C9orf72.
  C9orf72 binds ULK1/ULK2, ATG13 and RB1CC1.
  HIF1A indirectly activates DDIT4 and BNIP3.
  BNIP3 inhibits RHEB and the complex of BCL2 + BCL2L1.
  The complex of BCL2 + BCL2L1 inhibits BECN1.
  DDIT4 activates the complex of TSC2 + TSC1.
  PRKCD activates MAPK8/MAPK10/MAPK9.
  MAPK8/MAPK10/MAPK9 inhibits the complex of BCL2 + BCL2L1 by phosphorylation.
  The complex of 118245572 [RRAGA_B] + RRAGD/RRAGC activates the complex of RPTOR + DEPTOR/118248987 [DEPTOR] + MTOR + MLST8.
  MLST8 binds MTOR.
  STK11 activates PRKAA2/PRKAA1 by phosphorylation.
  PRKAA2/PRKAA1 activates the complex of TSC2 + TSC1 by phosphorylation.
  PRKAA2/PRKAA1 inhibits RPTOR by phosphorylation.
  RPTOR binds MTOR.
  CAMKK2 activates PRKAA2/PRKAA1 by phosphorylation.
  MAP3K7 activates PRKAA2/PRKAA1 by phosphorylation.
  PRKACB inhibits PRKAA2/PRKAA1, ULK1/ULK2, ATG13 and GABARAPL1 group (GABARAPL1, GABARAPL2, MAP1LC3A, MAP1LC3C, MAP1LC3B, 118261075 [MAP1LC]) by phosphorylation.
  ITPR1 inhibits BECN1.
  TP53INP2 activates VMP1 and GABARAPL1 group.
  STX17 activates ATG14.
  SUPT20H activates ATG9B/ATG9A.
  SH3GLB1 activates UVRAG and ATG9B/ATG9A.
  UVRAG indirectly inhibits ATG14.
  UVRAG activates RUBCN and BECN1.
  RUBCN indirectly inhibits PIK3C3.
  ERN1/ERN2 indirectly activates MAPK8/MAPK10/MAPK9.
  EIF2AK3 phosphorylates EIF2S1.
  EIF2AK4 phosphorylates EIF2S1.
  DAPK2 group (DAPK2, DAPK1, DAPK3, 118258634 [DAPK]) activates BECN1 by phosphorylation.
  HMGB1 activates BECN1.
  PIK3R4 activates PIK3C3.
  MTMR4/MTMR3 inhibits 1-Phosphatidyl-1D-myo-inositol 3-phosphate by dephosphorylation.
  1-Phosphatidyl-1D-myo-inositol 3-phosphate activates WIPI2/WIPI1/WDR45B and ZFYVE1.
  MTMR14 inhibits 1-Phosphatidyl-1D-myo-inositol 3-phosphate by dephosphorylation.
  ATG7 activates ATG12 and GABARAPL1 group.
  ATG12 binds ATG5.
  ATG10 activates ATG12.
  ATG16L1 binds the complex of ATG5 + ATG12.
  RAB33B activates ATG16L1.
  The complex of ATG12 + ATG5 + ATG16L1 activates ATG3.
  The complex of ATG12 + ATG5 + ATG16L1 indirectly activates GABARAPL1 group.
  ATG3 activates GABARAPL1 group.
  PRKCQ indirectly activates GABARAPL1 group.
  ATG4A/ATG4B/ATG4C activates GABARAPL1 group.
  CFLAR inhibits ATG3.
  Phosphatidylethanolamine binds GABARAPL1 group.
  GABARAPL1 group binds SQSTM1 group (SQSTM1, NBR1, OPTN, CALCOCO2, TAX1BP1, WDFY3).
  SQSTM1 group binds UBA52 group (UBA52, RPS27A, UBB, 118257262 [UBB_C]).
  STX17 binds SNAP29.
  SNAP29 binds VAMP8.
  YKT6 binds SNAP29.
  SNAP29 binds STX7.
  GABARAPL1 group binds EPG5, PLEKHM1, VPS11 group (VPS11, VPS16, VPS18, VPS33A, VPS39, VPS41), BIRC6 and GORASP1/GORASP2.
  EPG5 binds RAB7A/RAB7B.
  GORASP1/GORASP2 binds LAMP2/LAMP1.
  VPS11 group binds RAB7A/RAB7B.
  PLEKHM1 binds RAB7A/RAB7B.

Genes
  PIK3C3 (118254580): phosphatidylinositol 3-kinase catalytic subunit type 3 [K00914; EC 2.7.1.137]
  PIK3CB (118247018): phosphatidylinositol 4,5-bisphosphate 3-kinase catalytic subunit beta isoform [K00922; EC 2.7.1.153]
  PIK3CA (118253156): phosphatidylinositol 4,5-bisphosphate 3-kinase catalytic subunit alpha isoform [K00922; EC 2.7.1.153]
  PIK3CD (118253338): phosphatidylinositol 4,5-bisphosphate 3-kinase catalytic subunit delta isoform [K00922; EC 2.7.1.153]
  PTEN (118249008): phosphatidylinositol 3,4,5-trisphosphate 3-phosphatase and dual-specificity protein phosphatase PTEN [K01110; EC 3.1.3.16, 3.1.3.48, 3.1.3.67]
  CTSB (118256532): cathepsin B isoform X1 [K01363; EC 3.4.22.1]
  CTSL (118257378): procathepsin L [K01365; EC 3.4.22.15]
  118258770: procathepsin L-like [K01365; EC 3.4.22.15]
  CTSD (118244853): cathepsin D [K01379; EC 3.4.23.5]
  BCL2 (118250974): apoptosis regulator Bcl-2 [K02161]
  PIK3R3 (118243598): phosphatidylinositol 3-kinase regulatory subunit gamma isoform X1 [K02649]
  PIK3R1 (118251494): phosphatidylinositol 3-kinase regulatory subunit alpha isoform X2 [K02649]
  PIK3R2 (118258749): phosphatidylinositol 3-kinase regulatory subunit beta [K02649]
  HRAS (118250718): GTPase HRas [K02833]
  UBA52 (118259951): ubiquitin-large subunit ribosomal protein L40e [K02927]
  RPS27A (118257476): ubiquitin-40S ribosomal protein S27a [K02977]
  TRAF6 (118250786): TNF receptor-associated factor 6 [K03175; EC 2.3.2.27]
  EIF2S1 (118244801): eukaryotic translation initiation factor 2 subunit 1 [K03237]
  PRKACB (118243752): cAMP-dependent protein kinase catalytic subunit beta isoform X2 [K04345; EC 2.7.11.11]
  RAF1 (118253692): RAF proto-oncogene serine/threonine-protein kinase isoform X1 [K04366; EC 2.7.11.1]
  MAP2K1 (118252022): dual specificity mitogen-activated protein kinase kinase 1 [K04368; EC 2.7.12.2]
  MAP2K2 (118258785): dual specificity mitogen-activated protein kinase kinase 2 [K04369; EC 2.7.12.2]
  MAPK1 (118252877): mitogen-activated protein kinase 1 [K04371; EC 2.7.11.24]
  PPP2CA (118254959): serine/threonine-protein phosphatase 2A catalytic subunit alpha isoform [K04382; EC 3.1.3.16]
  PPP2CB (118259190): serine/threonine-protein phosphatase 2A catalytic subunit beta isoform isoform X1 [K04382; EC 3.1.3.16]
  MAP3K7 (118254314): mitogen-activated protein kinase kinase kinase 7 isoform X1 [K04427; EC 2.7.11.25]
  MAPK8 (118243928): mitogen-activated protein kinase 8 isoform X1 [K04440; EC 2.7.11.24]
  MAPK10 (118248962): mitogen-activated protein kinase 10 isoform X1 [K04440; EC 2.7.11.24]
  MAPK9 (118254865): mitogen-activated protein kinase 9 isoform X1 [K04440; EC 2.7.11.24]
  AKT1 (118250209): RAC-alpha serine/threonine-protein kinase [K04456; EC 2.7.11.1]
  AKT3 (118256722): RAC-gamma serine/threonine-protein kinase isoform X1 [K04456; EC 2.7.11.1]
  AKT2 (118261257): LOW QUALITY PROTEIN: RAC-beta serine/threonine-protein kinase [K04456; EC 2.7.11.1]
  INS (118244761): insulin [K04526]
  BCL2L1 (118258338): bcl-2-like protein 1 [K04570]
  RPS6KB2 (118244482): ribosomal protein S6 kinase beta-2 isoform X1 [K04688; EC 2.7.11.1]
  RPS6KB1 (118255011): ribosomal protein S6 kinase beta-1 isoform X2 [K04688; EC 2.7.11.1]
  CFLAR (118243189): CASP8 and FADD-like apoptosis regulator isoform X1 [K04724]
  ITPR1 (118248096): inositol 1,4,5-trisphosphate receptor type 1 isoform X1 [K04958]
  IGF1R (118251997): insulin-like growth factor 1 receptor isoform X1 [K05087; EC 2.7.10.1]
  TBK1 (118246666): serine/threonine-protein kinase TBK1 [K05410; EC 2.7.11.10]
  PRKCD (118248261): protein kinase C delta type isoform X1 [K06068; EC 2.7.11.13]
  PDPK1 (118256396): 3-phosphoinositide-dependent protein kinase 1 isoform X1 [K06276; EC 2.7.11.1]
  LAMP2 (118245465): lysosome-associated membrane glycoprotein 2 isoform X1 [K06528]
  LAMP1 (118257494): lysosome-associated membrane glycoprotein 1 [K06528]
  IRS4 (118245459): insulin receptor substrate 4 [K07187]
  IRS2 (118257481): insulin receptor substrate 2 [K07187]
  PRKAA2 (118243521): 5'-AMP-activated protein kinase catalytic subunit alpha-2 [K07198; EC 2.7.11.31]
  PRKAA1 (118257770): 5'-AMP-activated protein kinase catalytic subunit alpha-1 [K07198; EC 2.7.11.31]
  MTOR (118253301): serine/threonine-protein kinase mTOR isoform X1 [K07203; EC 2.7.11.1]
  RPTOR (118259298): regulatory-associated protein of mTOR isoform X1 [K07204]
  TSC1 (118252095): hamartin isoform X1 [K07206]
  TSC2 (118256451): tuberin isoform X1 [K07207]
  RHEB (118251786): GTP-binding protein Rheb [K07208]
  STK11 (118260069): serine/threonine-protein kinase STK11 isoform X1 [K07298; EC 2.7.11.1]
  CAMKK2 (118257239): calcium/calmodulin-dependent protein kinase kinase 2 isoform X1 [K07359; EC 2.7.11.17]
  KRAS (118245139): GTPase KRas isoform X1 [K07827]
  NRAS (118255298): GTPase NRas [K07828]
  RRAS2 (118249900): ras-related protein R-Ras2 isoform X2 [K07830]
  MRAS (118261251): ras-related protein M-Ras isoform X1 [K07831]
  RAB1A (118251163): ras-related protein Rab-1A [K07874]
  RAB7A (118248139): ras-related protein Rab-7a [K07897; EC 3.6.5.2]
  RAB7B (118255327): Ras-related protein Rab-7B [K07898]
  RAB8A (118258737): ras-related protein Rab-8A [K07901]
  RAB33B (118249853): ras-related protein Rab-33B isoform X1 [K07920]
  RAB39B (118245378): Ras-related protein Rab-39B [K07925]
  MLST8 (118256466): target of rapamycin complex subunit LST8 [K08266]
  HIF1A (118250218): hypoxia-inducible factor 1 alpha [K08268]
  ULK2 (118255015): serine/threonine-protein kinase ULK2 [K08269; EC 2.7.11.1]
  DDIT4 (118243535): DNA-damage-inducible transcript 4 [K08270]
  ATG13 (118244578): autophagy-related protein 13 [K08331]
  PIK3R4 (118249586): phosphoinositide 3-kinase regulatory subunit 4 [K08333; EC 2.7.11.1]
  BECN1 (118259108): beclin [K08334]
  ATG12 (118259476): ubiquitin-like protein ATG12 [K08336]
  ATG7 (118253707): ubiquitin-like modifier-activating enzyme ATG7 [K08337]
  ATG5 (118257152): autophagy-related protein 5 [K08339]
  GABARAPL1 (118247569): gamma-aminobutyric acid receptor-associated protein-like 1 isoform X1 [K08341]
  GABARAPL2 (118257901): gamma-aminobutyric acid receptor-associated protein-like 2 [K08341]
  ATG4A (118245310): cysteine protease ATG4 [K08342; EC 3.4.22.-]
  ATG4B (118246959): cysteine protease ATG4 [K08342; EC 3.4.22.-]
  ATG4C (118256979): cysteine protease ATG4 [K08342; EC 3.4.22.-]
  ATG3 (118244902): ubiquitin-like-conjugating enzyme ATG3 [K08343]
  STX7 (118243930): syntaxin-7 [K08488]
  STX17 (118250023): syntaxin 17 [K08491]
  SNAP29 (118252910): synaptosomal-associated protein 29 [K08509]
  VAMP8 (118259324): vesicle-associated membrane protein 8 [K08512]
  YKT6 (118260938): synaptobrevin homolog YKT6 [K08516]
  UBB (118255062): polyubiquitin-B isoform X1 [K08770]
  118257262: polyubiquitin-B [K08770]
  DAPK2 (118251672): death-associated protein kinase 2 isoform X1 [K08803; EC 2.7.11.1]
  DAPK1 (118257356): death-associated protein kinase 1 isoform X1 [K08803; EC 2.7.11.1]
  118258634: death-associated protein kinase 2-like [K08803; EC 2.7.11.1]
  DAPK3 (118258960): death-associated protein kinase 3 isoform X1 [K08803; EC 2.7.11.1]
  ERN1 (118254003): serine/threonine-protein kinase/endoribonuclease IRE1 isoform X1 [K08852; EC 2.7.11.1, 3.1.26.-]
  ERN2 (118256392): serine/threonine-protein kinase/endoribonuclease IRE2 [K08852; EC 2.7.11.1, 3.1.26.-]
  EIF2AK3 (118248463): eukaryotic translation initiation factor 2-alpha kinase 3 [K08860; EC 2.7.11.1]
  MAP1LC3A (118248878): microtubule-associated proteins 1A/1B light chain 3A [K10435]
  MAP1LC3C (118255874): microtubule-associated proteins 1A/1B light chain 3C [K10435]
  MAP1LC3B (118257822): microtubule-associated proteins 1A/1B light chain 3B [K10435]
  118261075: microtubule-associated proteins 1A/1B light chain 3C-like [K10435]
  BIRC6 (118257218): baculoviral IAP repeat-containing protein 6 isoform X1 [K10586; EC 2.3.2.23]
  HMGB1 (118245957): high mobility group protein B1 [K10802]
  SH3GLB1 (118243802): endophilin-B1 [K11248]
  TANK (118260074): TRAF family member-associated NF-kappa-B activator [K12650]
  SQSTM1 (118260565): sequestosome-1 isoform X3 [K14381]
  BNIP3 (118248635): BCL2/adenovirus E1B 19 kDa protein-interacting protein 3 [K15464]
  IRS1 (118247238): insulin receptor substrate 1 [K16172]
  118245572: Ras-related GTP-binding protein A/B [K16185]
  RRAGD (118254329): Ras-related GTP-binding protein C/D [K16186]
  RRAGC (118255774): Ras-related GTP-binding protein C/D [K16186]
  EIF2AK4 (118244375): eIF-2-alpha kinase GCN2 isoform X1 [K16196; EC 2.7.11.1]
  RB1CC1 (118251247): RB1-inducible coiled-coil protein 1 isoform X1 [K17589]
  ZFYVE1 (118244399): zinc finger FYVE domain-containing protein 1 [K17603]
  IGBP1 (118245389): immunoglobulin-binding protein 1 isoform X2 [K17606]
  ATG10 (118258662): ubiquitin-like-conjugating enzyme ATG10 [K17888]
  ATG14 (118250349): beclin 1-associated autophagy-related key regulator [K17889]
  ATG16L1 (118246998): autophagy-related protein 16-1 [K17890]
  ATG2B (118244435): autophagy-related protein 2 [K17906]
  ATG9B (118251737): autophagy-related protein 9 [K17907]
  ATG9A (118252640): autophagy-related protein 9 [K17907]
  WIPI2 (118249201): autophagy-related protein 18 [K17908]
  WIPI1 (118253929): autophagy-related protein 18 [K17908]
  AMBRA1 (118244608): activating molecule in BECN1-regulated autophagy protein 1 [K17985]
  NBR1 (118259103): next to BRCA1 gene 1 protein [K17987]
  PRKCQ (118249417): protein kinase C theta type [K18052; EC 2.7.11.13]
  MTMR4 (118254060): myotubularin-related protein 4 isoform X1 [K18082; EC 3.1.3.48, 3.1.3.64, 3.1.3.95]
  MTMR3 (118260799): LOW QUALITY PROTEIN: myotubularin-related protein 3 [K18082; EC 3.1.3.48, 3.1.3.64, 3.1.3.95]
  MTMR14 (118248147): myotubularin-related protein 14 isoform X1 [K18086; EC 3.1.3.64, 3.1.3.95]
  RUBCN (118247096): run domain Beclin-1 interacting and cysteine-rich containing protein [K19330]
  ATG101 (118260219): autophagy-related protein 101 [K19730]
  OPTN (118249499): optineurin [K19946]
  VPS11 (118252407): vacuolar protein sorting-associated protein 11 [K20179]
  VPS16 (118260598): vacuolar protein sorting-associated protein 16 [K20180]
  VPS18 (118244585): vacuolar protein sorting-associated protein 18 [K20181]
  VPS33A (118257531): vacuolar protein sorting-associated protein 33A [K20182]
  VPS39 (118244226): Vam6/Vps39-like protein vacuolar protein sorting-associated protein 39 [K20183]
  VPS41 (118250950): vacuolar protein sorting-associated protein 41 [K20184]
  118248987: DEP domain-containing mTOR-interacting protein [K20402]
  DEPTOR (118252697): DEP domain-containing mTOR-interacting protein [K20402]
  SUPT20H (118246061): transcription factor SPT20 homolog isoform X1 [K21245]
  NRBF2 (118245117): nuclear receptor-binding factor 2 [K21246]
  TP53INP2 (118248804): tumor protein p53-inducible nuclear protein 2 [K21247]
  VMP1 (118255145): vacuole membrane protein 1 [K21248]
  UVRAG (118254835): UV radiation resistance-associated gene protein [K21249]
  TAX1BP1 (118252759): Tax1-binding protein 1 [K21347]
  CALCOCO2 (118260907): calcium-binding and coiled-coil domain-containing protein 2 [K21348]
  ULK1 (118252859): serine/threonine-protein kinase ULK1 isoform X1 [K21357; EC 2.7.11.1]
  WDFY3 (118244487): WD repeat and FYVE domain-containing protein 3 [K22262]
  WDR45B (118255559): WD repeat-containing protein 45 [K22991]
  PLEKHM1 (118258258): pleckstrin homology domain-containing family M member 1 [K23282]
  C9orf72 (118256239): guanine nucleotide exchange protein C9orf72 [K23609]
  WDR41 (118251452): WD repeat-containing protein 41 [K23610]
  SMCR8 (118256363): guanine nucleotide exchange protein SMCR8 [K23611]
  EPG5 (118254607): ectopic P granules protein 5 [K23883]
  GORASP1 (118251779): Golgi reassembly-stacking protein [K26797]
  GORASP2 (118260633): Golgi reassembly-stacking protein [K26797]
